# NAD Salvage (SMP0407579)

Organism: Acetomicrobium hydrogeniformans
Category: Metabolite Pathway / Metabolic
Propagated by homology from SMP0000850

## Description
NAD molecules have a relatively short half-life. NAD can be degraded by enzymes, and the degraded NAD molecule can be recouped by NAD salvage cycles. NAD salvage cycles can be used for recycling degraded NAD products such as nicotinamide and nicotinamide D-ribonucleotide. NAD salvage cycles can also be used for absorption of exogenous NAD+. NAD reacts spontaneously with water resulting in the release of hydrogen ion, AMP and beta-nicotinamide D-ribonucleotide. This enzyme can either interact spontaneously with water resulting in the release of D-ribofuranose 5-phosphate, hydrogen ion and Nacinamide. On the other hand beta-nicotinamide D-ribonucleotide can also react with water through NMN amidohydrolase resulting in ammonium, and Nicotinate beta-D-ribonucleotide. Also it can interact with water spontaneously resulting in the release of phosphate resulting in a Nicotinamide riboside. Niacinamide interacts with water through a nicotinamidase resulting in a release of ammonium and nicotinic acid. Nicotinic acid interacts with water and phosphoribosyl pyrophosphate through an ATP driven nicotinate phosphoribosyltransferase resulting in the release of ADP, pyrophosphate and phosphate and nicotinate beta-D-ribonucleotide. Nicotinamide riboside interacts with an ATP driven NadR DNA-binding transcriptional repressor and NMN adenylyltransferase (Escherichia coli) resulting in a ADP, hydrogen ion and beta-nicotinamide D-ribonucleotide. The latter interacts with ATP and hydrogen ions through NadR DNA-binding transcriptional repressor and NMN adenylyltransferase resulting in pyrophosphate and NAD. Nicotinate beta-D-ribonucleotide is adenylated through the interaction with ATP and a hydrogen ion through a nicotinate-mononucleotide adenylyltransferase resulting in pyrophosphate and Nicotinic acid adenine dinucleotide. Nicotinic acid adenine dinucleotide interacts with L-glutamine and water through an ATP driven NAD synthease, NH3-dependent resulting in AMP, pyrophosphate, hydrogen ion, L-glutamic acid and NAD.

## Reactions among these elements
1. NAD + Water => 2 Hydrogen Ion + Adenosine monophosphate + β-nicotinamide D-ribonucleotide
2. β-nicotinamide D-ribonucleotide + Water => Hydrogen Ion + D-ribofuranose 5-phosphate 	 + Niacinamide
3. Niacinamide + Water => Ammonium + Nicotinic acid; catalyst: NICOTINAMIDASE, Nicotinamidase

## Proteins
Nicotinamidase; Probable nicotinate-nucleotide adenylyltransferase; Phosphopantetheine adenylyltransferase; NH(3)-dependent NAD(+) synthetase

## Genes in the diagram
HMPREF1705_03627, GX397_03485, nadD, coaD, HMPREF1705_03563, nadE

## Compounds and other labels in the diagram
Adenosine diphosphate; Adenosine monophosphate; Adenosine triphosphate; Ammonium; D-ribofuranose 5-phosphate 	; Hydrogen Ion; L-Glutamic acid; L-Glutamine; NAD; NADP; Niacinamide; Nicotinamide riboside; nicotinate β-D-ribonucleotide; Nicotinic acid; Nicotinic acid adenine dinucleotide; Phosphate; Phosphoribosyl pyrophosphate; Protein; Pyrophosphate; Water; β-nicotinamide D-ribonucleotide